CPLANE2: predicted functional interactions
Reactome functional interaction network. Organism: Homo sapiens.

CPLANE2 has a predicted functional interaction (classifier score) with FUZ (0.91), INTU (0.91).